Membrane Lipid Metabolism in Pseudomonas salegens CECT 8338
Subsystem of EMBL GEMs Pseudomonas salegens CECT 8338, a genome-scale metabolic model of Pseudomonas salegens CECT 8338. It holds 51 reactions and 33 genes.
The model file names no subsystems; reactions are grouped by the subsystem or pathway that their identifiers have in BiGG, VMH, KEGG or MetaCyc, so a group may be only a fragment of its pathway.

- Butanoyl-CoA + Flavin adenine dinucleotide oxidized ⇌ Crotonoyl-CoA + Flavin adenine dinucleotide reduced in the cytosol. Acyl-CoA dehydrogenase (butanoyl-CoA) (EC 1.3.99.3), encoded by WP_092383594.1 or WP_092383638.1 or WP_092384374.1 or WP_092389304.1 or WP_092389524.1 or WP_092389722.1.
- (S)-3-Hydroxybutanoyl-CoA ⇌ Crotonoyl-CoA + H2O in the cytosol. 3-hydroxyacyl-CoA dehydratase (3-hydroxybutanoyl-CoA) (EC 4.2.1.55), encoded by WP_092384909.1 or WP_092386241.1 or WP_092386482.1 or WP_092387122.1 or WP_092389306.1.
- Flavin adenine dinucleotide oxidized + Hexanoyl-CoA (n-C6:0CoA) ⇌ Flavin adenine dinucleotide reduced + Trans-Hex-2-enoyl-CoA in the cytosol. Acyl-CoA dehydrogenase (hexanoyl-CoA) (EC 1.3.99.3), encoded by WP_092383594.1 or WP_092383638.1 or WP_092384374.1 or WP_092389304.1 or WP_092389524.1 or WP_092389722.1.
- (S)-3-Hydroxyhexanoyl-CoA ⇌ H2O + Trans-Hex-2-enoyl-CoA in the cytosol. 3-hydroxyacyl-CoA dehydratase (3-hydroxyhexanoyl-CoA) (EC 4.2.1.74), encoded by WP_092384909.1 or WP_092386241.1 or WP_092386482.1 or WP_092387122.1.
- Flavin adenine dinucleotide oxidized + Octanoyl-CoA (n-C8:0CoA) ⇌ Flavin adenine dinucleotide reduced + Trans-Oct-2-enoyl-CoA in the cytosol. Acyl-CoA dehydrogenase (octanoyl-CoA) (EC 1.3.99.3), encoded by WP_092383594.1 or WP_092383638.1 or WP_092384374.1 or WP_092389304.1 or WP_092389524.1 or WP_092389722.1.
- (S)-3-Hydroxyoctanoyl-CoA ⇌ H2O + Trans-Oct-2-enoyl-CoA in the cytosol. 3-hydroxyacyl-CoA dehydratase (3-hydroxyoctanoyl-CoA) (EC 4.2.1.74), encoded by WP_092384909.1 or WP_092386241.1 or WP_092386482.1 or WP_092387122.1.
- Dodecanoyl-CoA (n-C12:0CoA) + Flavin adenine dinucleotide oxidized → Trans-Dodec-2-enoyl-CoA + Flavin adenine dinucleotide reduced in the cytosol. Acyl-CoA dehydrogenase (dodecanoyl-CoA) (EC 1.3.99.3), encoded by WP_092383594.1 or WP_092383638.1 or WP_092384374.1 or WP_092389304.1 or WP_092389524.1 or WP_092389722.1.
- (S)-3-Hydroxydodecanoyl-CoA ⇌ Trans-Dodec-2-enoyl-CoA + H2O in the cytosol. 3-hydroxyacyl-CoA dehydratase (3-hydroxydodecanoyl-CoA) (EC 4.2.1.74), encoded by WP_092384909.1 or WP_092386241.1 or WP_092386482.1 or WP_092387122.1.
- Flavin adenine dinucleotide oxidized + Tetradecanoyl-CoA (n-C14:0CoA) ⇌ Flavin adenine dinucleotide reduced + Trans-Tetradec-2-enoyl-CoA in the cytosol. Acyl-CoA dehydrogenase (tetradecanoyl-CoA) (EC 1.3.99.3), encoded by WP_092383594.1 or WP_092383638.1 or WP_092384374.1 or WP_092389304.1 or WP_092389524.1 or WP_092389722.1.
- Tetradecenoyl-CoA (n-C14:1CoA) ⇌ Trans-Tetradec-2-enoyl-CoA in the cytosol. 3-cis-2-trans-enoyl-CoA isomerase (EC 5.3.3.8), encoded by WP_092386241.1 or WP_092386388.1 or WP_092386482.1 or WP_092387122.1.
- (S)-3-Hydroxytetradecanoyl-CoA ⇌ H2O + Trans-Tetradec-2-enoyl-CoA in the cytosol. 3-hydroxyacyl-CoA dehydratase (3-hydroxytetradecanoyl-CoA) (EC 4.2.1.74), encoded by WP_092384909.1 or WP_092386241.1 or WP_092386482.1 or WP_092387122.1.
- Flavin adenine dinucleotide oxidized + Stearoyl-CoA (n-C18:0CoA) ⇌ Flavin adenine dinucleotide reduced + Trans-Octadec-2-enoyl-CoA in the cytosol. Acyl-CoA dehydrogenase (octadecanoyl-CoA), encoded by WP_092383594.1 or WP_092383638.1 or WP_092384374.1 or WP_092389304.1 or WP_092389524.1 or WP_092389722.1.
- Octadecenoyl-CoA (n-C18:1CoA) ⇌ Trans-Octadec-2-enoyl-CoA in the cytosol. 3-cis-2-trans-enoyl-CoA isomerase (EC 5.3.3.8), encoded by WP_092386241.1 or WP_092386388.1 or WP_092386482.1 or WP_092387122.1.
- (S)-3-Hydroxyoctadecanoyl-CoA ⇌ H2O + Trans-Octadec-2-enoyl-CoA in the cytosol. 3-hydroxyacyl-CoA dehydratase (3-hydroxyoctadecanoyl-CoA) (EC 4.2.1.134), encoded by WP_092386241.1 or WP_092386482.1 or WP_092387122.1.
- Hexadecenoyl-CoA (n-C16:1CoA) ⇌ Trans-Hexadec-2-enoyl-CoA in the cytosol. 3-cis-2-trans-enoyl-CoA isomerase (EC 5.3.3.8), encoded by WP_092386241.1 or WP_092386388.1 or WP_092386482.1 or WP_092387122.1.
- Flavin adenine dinucleotide oxidized + Palmitoyl-CoA (n-C16:0CoA) ⇌ Flavin adenine dinucleotide reduced + Trans-Hexadec-2-enoyl-CoA in the cytosol. Acyl-CoA dehydrogenase (hexadecanoyl-CoA) (EC 1.3.99.3), encoded by WP_092383594.1 or WP_092383638.1 or WP_092384374.1 or WP_092389304.1 or WP_092389524.1 or WP_092389722.1.
- (S)-3-Hydroxyhexadecanoyl-CoA ⇌ H2O + Trans-Hexadec-2-enoyl-CoA in the cytosol. 3-hydroxyacyl-CoA dehydratase (3-hydroxyhexadecanoyl-CoA) (EC 4.2.1.74), encoded by WP_092384909.1 or WP_092386241.1 or WP_092386482.1 or WP_092387122.1.
- 2 Acetyl-CoA ⇌ Acetoacetyl-CoA + Coenzyme A in the cytosol. Acetyl-CoA C-acetyltransferase (EC 2.3.1.9), encoded by WP_092384623.1 or WP_092387120.1 or WP_092388253.1 or WP_092389320.1 or WP_092389446.1.
- Acetoacetyl-CoA + H+ + Nicotinamide adenine dinucleotide - reduced ⇌ (S)-3-Hydroxybutanoyl-CoA + Nicotinamide adenine dinucleotide in the cytosol. 3-hydroxyacyl-CoA dehydrogenase (acetoacetyl-CoA) (EC 1.1.1.35), encoded by WP_092386482.1 or WP_092387122.1.
- (S)-3-Hydroxybutanoyl-CoA + Nicotinamide adenine dinucleotide → Acetoacetyl-CoA + H+ + Nicotinamide adenine dinucleotide - reduced in the cytosol. 3-hydroxyacyl-CoA dehydrogenase (acetoacetyl-CoA) (EC 1.1.1.35), encoded by WP_092384909.1 or WP_092386388.1 or WP_092386482.1 or WP_092387122.1 or WP_092389306.1.
- Acetoacetyl-CoA + Coenzyme A → 2 Acetyl-CoA in the cytosol. 3-ketoacyl-CoA thiolase (EC 2.3.1.9), encoded by WP_092384911.1 or WP_092387120.1 or WP_092387586.1 or WP_092388253.1.
- Acetyl-CoA + Butanoyl-CoA ⇌ 3-Oxohexanoyl-CoA + Coenzyme A in the cytosol. Acetyl-CoA C-acyltransferase (butanoyl-CoA) (r) (EC 2.3.1.9), encoded by WP_092387120.1 or WP_092388253.1.
- 3-Oxohexanoyl-CoA + H+ + Nicotinamide adenine dinucleotide - reduced ⇌ (S)-3-Hydroxyhexanoyl-CoA + Nicotinamide adenine dinucleotide in the cytosol. 3-hydroxyacyl-CoA dehydrogenase (3-oxohexanoyl-CoA) (EC 1.1.1.35), encoded by WP_092386482.1 or WP_092387122.1.
- (S)-3-Hydroxyhexanoyl-CoA + Nicotinamide adenine dinucleotide → 3-Oxohexanoyl-CoA + H+ + Nicotinamide adenine dinucleotide - reduced in the cytosol. 3-hydroxyacyl-CoA dehydrogenase (3-oxohexanoyl-CoA) (EC 1.1.1.35), encoded by WP_092384909.1 or WP_092386388.1 or WP_092386482.1 or WP_092387122.1.
- Acetyl-CoA + Hexanoyl-CoA (n-C6:0CoA) ⇌ 3-Oxooctanoyl-CoA + Coenzyme A in the cytosol. Acetyl-CoA C-acyltransferase (hexanoyl-CoA) (r) (EC 2.3.1.9), encoded by WP_092387120.1 or WP_092388253.1.
- 3-Oxooctanoyl-CoA + H+ + Nicotinamide adenine dinucleotide - reduced ⇌ (S)-3-Hydroxyoctanoyl-CoA + Nicotinamide adenine dinucleotide in the cytosol. 3-hydroxyacyl-CoA dehydrogenase (3-oxooctanoyl-CoA) (EC 1.1.1.35), encoded by WP_092386482.1 or WP_092387122.1.
- (S)-3-Hydroxyoctanoyl-CoA + Nicotinamide adenine dinucleotide → 3-Oxooctanoyl-CoA + H+ + Nicotinamide adenine dinucleotide - reduced in the cytosol. 3-hydroxyacyl-CoA dehydrogenase (3-oxooctanoyl-CoA) (EC 1.1.1.35), encoded by WP_092384909.1 or WP_092386388.1 or WP_092386482.1 or WP_092387122.1.
- Acetyl-CoA + Octanoyl-CoA (n-C8:0CoA) ⇌ 3-Oxodecanoyl-CoA + Coenzyme A in the cytosol. Acetyl-CoA C-acyltransferase (octanoyl-CoA) (r) (EC 2.3.1.9), encoded by WP_092387120.1 or WP_092388253.1.
- 3-Oxodecanoyl-CoA + H+ + Nicotinamide adenine dinucleotide - reduced ⇌ (S)-3-Hydroxydecanoyl-CoA + Nicotinamide adenine dinucleotide in the cytosol. 3-hydroxyacyl-CoA dehydrogenase (3-oxodecanoyl-CoA) (EC 1.1.1.35), encoded by WP_092386482.1 or WP_092387122.1.
- (S)-3-Hydroxydecanoyl-CoA ⇌ Trans-Dec-2-enoyl-CoA + H2O in the cytosol. 3-hydroxyacyl-CoA dehydratase (3-hydroxydecanoyl-CoA) (EC 4.2.1.74), encoded by WP_092384909.1 or WP_092386241.1 or WP_092386482.1 or WP_092387122.1.
- Decanoyl-CoA (n-C10:0CoA) + Flavin adenine dinucleotide oxidized ⇌ Trans-Dec-2-enoyl-CoA + Flavin adenine dinucleotide reduced in the cytosol. Acyl-CoA dehydrogenase (decanoyl-CoA) (EC 1.3.99.3), encoded by WP_092383594.1 or WP_092383638.1 or WP_092384374.1 or WP_092389304.1 or WP_092389524.1 or WP_092389722.1.
- (S)-3-Hydroxydecanoyl-CoA + Nicotinamide adenine dinucleotide → 3-Oxodecanoyl-CoA + H+ + Nicotinamide adenine dinucleotide - reduced in the cytosol. 3-hydroxyacyl-CoA dehydrogenase (3-oxodecanoyl-CoA) (EC 1.1.1.35), encoded by WP_092384909.1 or WP_092386388.1 or WP_092386482.1 or WP_092387122.1.
- Acetyl-CoA + Dodecanoyl-CoA (n-C12:0CoA) ⇌ 3-Oxotetradecanoyl-CoA + Coenzyme A in the cytosol. Acetyl-CoA C-acyltransferase (dodecanoyl-CoA) (r) (EC 2.3.1.9), encoded by WP_092387120.1 or WP_092388253.1.
- 3-Oxotetradecanoyl-CoA + H+ + Nicotinamide adenine dinucleotide - reduced ⇌ (S)-3-Hydroxytetradecanoyl-CoA + Nicotinamide adenine dinucleotide in the cytosol. 3-hydroxyacyl-CoA dehydrogenase (3-oxotetradecanoyl-CoA) (EC 1.1.1.35), encoded by WP_092386482.1 or WP_092387122.1.
- (S)-3-Hydroxytetradecanoyl-CoA + Nicotinamide adenine dinucleotide → 3-Oxotetradecanoyl-CoA + H+ + Nicotinamide adenine dinucleotide - reduced in the cytosol. 3-hydroxyacyl-CoA dehydrogenase (3-oxotetradecanoyl-CoA) (EC 1.1.1.35), encoded by WP_092384909.1 or WP_092386388.1 or WP_092386482.1 or WP_092387122.1.
- Acetyl-CoA + Tetradecanoyl-CoA (n-C14:0CoA) ⇌ 3-Oxohexadecanoyl-CoA + Coenzyme A in the cytosol. Acetyl-CoA C-acyltransferase (tetradecanoyl-CoA) (r) (EC 2.3.1.9), encoded by WP_092387120.1 or WP_092388253.1.
- 3-Oxohexadecanoyl-CoA + H+ + Nicotinamide adenine dinucleotide - reduced ⇌ (S)-3-Hydroxyhexadecanoyl-CoA + Nicotinamide adenine dinucleotide in the cytosol. 3-hydroxyacyl-CoA dehydrogenase (3-oxohexadecanoyl-CoA) (EC 1.1.1.35), encoded by WP_092386482.1 or WP_092387122.1.
- (S)-3-Hydroxyhexadecanoyl-CoA + Nicotinamide adenine dinucleotide → 3-Oxohexadecanoyl-CoA + H+ + Nicotinamide adenine dinucleotide - reduced in the cytosol. 3-hydroxyacyl-CoA dehydrogenase (3-oxohexadecanoyl-CoA) (EC 1.1.1.35), encoded by WP_092384909.1 or WP_092386388.1 or WP_092386482.1 or WP_092387122.1.
- 3-Oxooctadecanoyl-CoA + Coenzyme A ⇌ Acetyl-CoA + Palmitoyl-CoA (n-C16:0CoA) in the cytosol. Acetyl-CoA acyltransferase (hexadecanoyl-CoA), (r), encoded by WP_092387120.1 or WP_092388253.1.
- Acetyl-CoA + ATP + Bicarbonate → ADP + H+ + Malonyl-CoA + Phosphate in the cytosol. Acetyl-CoA carboxylase (EC 6.4.1.2), encoded by WP_092384037.1 and WP_092385155.1 and WP_092387030.1 and WP_092387031.1.
- Acyl carrier protein + Malonyl-CoA ⇌ Coenzyme A + Malonyl-[acyl-carrier protein] in the cytosol. Malonyl-CoA-ACP transacylase (EC 2.3.1.86), encoded by WP_092385032.1.
- Acetyl-ACP + H+ + Malonyl-[acyl-carrier protein] → Acyl carrier protein + Acetoacetyl-ACP + CO2 in the cytosol. Beta-ketoacyl-ACP synthase (EC 2.3.1.86), encoded by WP_092385038.1 or WP_092386080.1 or WP_092387469.1 or WP_092387558.1 or WP_092388317.1.
- Acyl carrier protein + Acetyl-CoA ⇌ Acetyl-ACP + Coenzyme A in the cytosol. Acetyl-CoA ACP transacylase (EC 2.3.1.86), encoded by WP_092384759.1 or WP_092386080.1 or WP_092387469.1 or WP_092387558.1 or (WP_092384759.1 and WP_092385036.1).
- Acetyl-CoA + H+ + Malonyl-[acyl-carrier protein] → Acetoacetyl-ACP + CO2 + Coenzyme A in the cytosol. Beta-ketoacyl-ACP synthase (2) (EC 2.3.1.180), encoded by WP_092384759.1 or WP_092387477.1 or WP_092387558.1.
- Dodecanoyl-ACP (n-C12:0ACP) + 2 H+ + Malonyl-[acyl-carrier protein] + Nicotinamide adenine dinucleotide phosphate - reduced → (R)-3-Hydroxytetradecanoyl-[acyl-carrier protein] + Acyl carrier protein + CO2 + Nicotinamide adenine dinucleotide phosphate in the cytosol. 3-hydroxy-myristoyl-ACP synthesis, encoded by WP_092385034.1 and WP_092388317.1.
- H+ + Malonyl-[acyl-carrier protein] → Acetyl-ACP + CO2 in the cytosol. Malonyl-ACP decarboxylase (EC 4.1.1.87), encoded by WP_092386080.1 or WP_092387558.1 or WP_092388317.1.
- 3-Oxododecanoyl-CoA + Coenzyme A → Acetyl-CoA + Decanoyl-CoA (n-C10:0CoA) in the cytosol. Acetyl-CoA C-acyltransferase (decanoyl-CoA) (r) (EC 2.3.1.9), encoded by WP_092387120.1 or WP_092388253.1.
- 3-Oxododecanoyl-CoA + H+ + Nicotinamide adenine dinucleotide - reduced ⇌ (S)-3-Hydroxydodecanoyl-CoA + Nicotinamide adenine dinucleotide in the cytosol. 3-hydroxyacyl-CoA dehydrogenase (3-oxododecanoyl-CoA) (EC 1.1.1.35), encoded by WP_092386482.1 or WP_092387122.1.
- (S)-3-Hydroxydodecanoyl-CoA + Nicotinamide adenine dinucleotide → 3-Oxododecanoyl-CoA + H+ + Nicotinamide adenine dinucleotide - reduced in the cytosol. 3-hydroxyacyl-CoA dehydrogenase (3-oxododecanoyl-CoA) (EC 1.1.1.35), encoded by WP_092384909.1 or WP_092386388.1 or WP_092386482.1 or WP_092387122.1.
- 3-Oxooctadecanoyl-CoA + H+ + Nicotinamide adenine dinucleotide - reduced ⇌ (S)-3-Hydroxyoctadecanoyl-CoA + Nicotinamide adenine dinucleotide in the cytosol. 3-hydroxyacyl-CoA dehydrogenase (3-oxooctadecanoyl-CoA), peroxisomal (EC 1.1.1.35), encoded by WP_092386482.1 or WP_092387122.1.
- (S)-3-Hydroxyoctadecanoyl-CoA + Nicotinamide adenine dinucleotide → 3-Oxooctadecanoyl-CoA + H+ + Nicotinamide adenine dinucleotide - reduced in the cytosol. 3-hydroxyacyl-CoA dehydrogenase (3-oxooctadecanoyl-CoA) (EC 1.1.1.35), encoded by WP_092386388.1 or WP_092386482.1 or WP_092387122.1.